One subsystem of EMBL GEMs Beggiatoa leptomitiformis D 402, a genome-scale metabolic model of Beggiatoa leptomitiformis D 402: 24 reactions and 20 genes.
The model file names no subsystems; reactions are grouped by the subsystem or pathway that their identifiers have in BiGG, VMH, KEGG or MetaCyc, so a group may be only a fragment of its pathway.

1. Murein D,D-endopeptidase (murein5px4p) (periplasm)
   H2O + Two disacharide linked murein units, pentapeptide crosslinked tetrapeptide (A2pm->D-ala) (middle of chain) => Two linked disacharide pentapeptide and tetrapeptide murein units (uncrosslinked, middle of chain)  (periplasm)
   Genes: WP_062153189.1 or WP_062153201.1

2. Murein D,D-endopeptidase (murein4px4px4p) (periplasm)
   H2O + Three disacharide linked murein units (tetrapeptide crosslinked tetrapeptide (A2pm->D-ala) & tetrapeptide corsslinked tetrapeptide (A2pm->D-ala)) (middle of chain) => Three disacharide linked murein units (tetrapeptide crosslinked tetrapeptide (A2pm->D-ala), one uncrosslinked tetrapaptide) (middle of chain)  (periplasm)
   Genes: WP_062153189.1 or WP_062153201.1

3. Murein lytic transglycosylase (murein4px4p4p) (periplasm)
   Three disacharide linked murein units (tetrapeptide crosslinked tetrapeptide (A2pm->D-ala), one uncrosslinked tetrapaptide) (middle of chain) => N-Acetyl-D-glucosamine(anhydrous)N-Acetylmuramyl-tetrapeptide + Two disacharide linked murein units, tetrapeptide corsslinked tetrapeptide (A2pm->D-ala) (middle of chain)  (periplasm)
   Genes: WP_062147441.1 or WP_062148953.1 or WP_062153443.1 or WP_062154978.1 or WP_083991410.1 or WP_083991475.1

4. N-Acetyl-D-glucosamine(anhydrous)N-Acetylmuramyl-tetrapeptide amidase (periplasm)
   N-Acetyl-D-glucosamine(anhydrous)N-Acetylmuramyl-tetrapeptide + H2O => L-alanine-D-glutamate-meso-2,6-diaminoheptanedioate-D-alanine + N-Acetyl-D-glucosamine(anhydrous)N-Acetylmuramic acid  (periplasm)
   Genes: WP_062155344.1

5. GlcNAc-anhMurNAc tetrapeptide transport in via proton symport (periplasm)
   N-Acetyl-D-glucosamine(anhydrous)N-Acetylmuramyl-tetrapeptide [periplasm] + H+ [periplasm] => N-Acetyl-D-glucosamine(anhydrous)N-Acetylmuramyl-tetrapeptide [cytosol] + H+ [cytosol]

6. N-Acetyl-D-glucosamine(anhydrous)N-Acetylmuramyl-tetrapeptide amidase
   N-Acetyl-D-glucosamine(anhydrous)N-Acetylmuramyl-tetrapeptide + H2O => L-alanine-D-glutamate-meso-2,6-diaminoheptanedioate-D-alanine + N-Acetyl-D-glucosamine(anhydrous)N-Acetylmuramic acid  (cytosol)
   Genes: WP_062150810.1

7. UDP-N-acetylmuramate:L-alanyl-gamma-D-glutamyl-meso-diaminopimelate-D-alanine ligase
   L-alanine-D-glutamate-meso-2,6-diaminoheptanedioate-D-alanine + ATP + UDP-N-acetylmuramate => ADP + H+ + Phosphate + UDP-N-acetylmuramoyl-L-alanyl-D-gamma-glutamyl-meso-2,6-diaminopimelate-D-alanine  (cytosol)
   Genes: WP_062152855.1

8. UDP-N-acetylmuramoyl-L-alanyl-D-gamma-glutamyl-meso-2,6-diaminopimelate-D-alanine L,D-carboxypeptidase
   H2O + UDP-N-acetylmuramoyl-L-alanyl-D-gamma-glutamyl-meso-2,6-diaminopimelate-D-alanine => D-Alanine + UDP-N-acetylmuramoyl-L-alanyl-D-gamma-glutamyl-meso-2,6-diaminopimelate  (cytosol)

9. N-Acetyl-D-glucosamine(anhydrous)N-Acetylmuramyl beta -1,4-N-acetylglucosaminidase
   N-Acetyl-D-glucosamine(anhydrous)N-Acetylmuramic acid + H2O => N-Acetyl-D-glucosamine + 1,6-anhydrous-N-Acetylmuramate  (cytosol)
   Genes: WP_062150273.1 or WP_062151015.1

10. N-acetylglucosamine kinase, EC 2.7.1.59
   N-Acetyl-D-glucosamine + ATP => N-Acetyl-D-glucosamine 6-phosphate + ADP + H+  (cytosol)

11. 1,6-anhydrous-N-Acetylmuramate kinase
   1,6-anhydrous-N-Acetylmuramate + ATP + H2O => N-acetylmuramate 6-phosphate + ADP + H+  (cytosol)
   Genes: WP_062154651.1

12. N-Acetyl-D-glucosamine(anhydrous)N-Acetylmuramyl-tetrapeptide beta -1,4-N-acetylglucosaminidase
   N-Acetyl-D-glucosamine(anhydrous)N-Acetylmuramyl-tetrapeptide + H2O => N-Acetyl-D-glucosamine + 1,6-anhydrous-N-Acetylmuramyl-tetrapeptide  (cytosol)
   Genes: WP_062150273.1 or WP_062151015.1

13. Anhydrous-N-Acetylmuramyl-tetrapeptide amidase
   1,6-anhydrous-N-Acetylmuramyl-tetrapeptide + H2O => L-alanine-D-glutamate-meso-2,6-diaminoheptanedioate-D-alanine + 1,6-anhydrous-N-Acetylmuramate  (cytosol)
   Genes: WP_062150810.1

14. Murein D,D-endopeptidase (murein4px4p) (periplasm)
   H2O + Two disacharide linked murein units, tetrapeptide corsslinked tetrapeptide (A2pm->D-ala) (middle of chain) => Two linked disacharide tetrapeptide murein units (uncrosslinked, middle of chain)  (periplasm)
   Genes: WP_062153189.1 or WP_062153201.1

15. Murein lytic transglycosylase (murein4p4p) (periplasm)
   Two linked disacharide tetrapeptide murein units (uncrosslinked, middle of chain) => 2 N-Acetyl-D-glucosamine(anhydrous)N-Acetylmuramyl-tetrapeptide  (periplasm)
   Genes: WP_062147441.1 or WP_062148953.1 or WP_062153443.1 or WP_062154978.1 or WP_083991410.1 or WP_083991475.1

16. Murein L,D-endopeptidase (murein5px3p) (periplasm)
   H2O + Two disacharide linked murein units, pentapeptide corsslinked tripeptide (A2pm->A2pm) (middle of chain) => Two linked disacharide pentapeptide and tripeptide murein units (uncrosslinked, middle of chain)  (periplasm)
   Genes: WP_062151170.1 or WP_062152600.1 or WP_062153813.1 or WP_062153815.1 or WP_066246207.1 or WP_083991446.1

17. Murein lytic transglycosylase (murein4p3p) (periplasm)
   Two linked disacharide tetrapeptide and tripeptide murein units (uncrosslinked, middle of chain) => N-Acetyl-D-glucosamine(anhydrous)N-Acetylmuramyl-tripeptide + N-Acetyl-D-glucosamine(anhydrous)N-Acetylmuramyl-tetrapeptide  (periplasm)
   Genes: WP_062147441.1 or WP_062148953.1 or WP_062153443.1 or WP_062154978.1 or WP_083991410.1 or WP_083991475.1

18. N-Acetyl-D-glucosamine(anhydrous)N-Acetylmuramyl-tripeptide amidase (periplasm)
   N-Acetyl-D-glucosamine(anhydrous)N-Acetylmuramyl-tripeptide + H2O => L-alanine-D-glutamate-meso-2,6-diaminoheptanedioate + N-Acetyl-D-glucosamine(anhydrous)N-Acetylmuramic acid  (periplasm)
   Genes: WP_062155344.1

19. GlcNAc-anhMurNAc tripeptide transport in via proton symport (periplasm)
   N-Acetyl-D-glucosamine(anhydrous)N-Acetylmuramyl-tripeptide [periplasm] + H+ [periplasm] => N-Acetyl-D-glucosamine(anhydrous)N-Acetylmuramyl-tripeptide [cytosol] + H+ [cytosol]

20. N-Acetyl-D-glucosamine(anhydrous)N-Acetylmuramyl-tripeptide amidase
   N-Acetyl-D-glucosamine(anhydrous)N-Acetylmuramyl-tripeptide + H2O => L-alanine-D-glutamate-meso-2,6-diaminoheptanedioate + N-Acetyl-D-glucosamine(anhydrous)N-Acetylmuramic acid  (cytosol)
   Genes: WP_062150810.1

21. UDP-N-acetylmuramate:L-alanyl-gamma-D-glutamyl-meso-diaminopimelate ligase
   L-alanine-D-glutamate-meso-2,6-diaminoheptanedioate + ATP + UDP-N-acetylmuramate => ADP + H+ + Phosphate + UDP-N-acetylmuramoyl-L-alanyl-D-gamma-glutamyl-meso-2,6-diaminopimelate  (cytosol)
   Genes: WP_062152855.1

22. N-Acetyl-D-glucosamine(anhydrous)N-Acetylmuramyl-tripeptide beta -1,4-N-acetylglucosaminidase
   N-Acetyl-D-glucosamine(anhydrous)N-Acetylmuramyl-tripeptide + H2O => N-Acetyl-D-glucosamine + 1,6-anhydrous-N-Acetylmuramyl-tripeptide  (cytosol)
   Genes: WP_062150273.1 or WP_062151015.1

23. Anhydrous-N-Acetylmuramyl-tripeptide amidase
   1,6-anhydrous-N-Acetylmuramyl-tripeptide + H2O => L-alanine-D-glutamate-meso-2,6-diaminoheptanedioate + 1,6-anhydrous-N-Acetylmuramate  (cytosol)
   Genes: WP_062150810.1

24. Murein lytic transglycosylase (murein3p3p) (periplasm)
   Two linked disacharide tripeptide murein units (uncrosslinked, middle of chain) => 2 N-Acetyl-D-glucosamine(anhydrous)N-Acetylmuramyl-tripeptide  (periplasm)
   Genes: WP_062147441.1 or WP_062148953.1 or WP_062153443.1 or WP_062154978.1 or WP_083991410.1 or WP_083991475.1

Subsystem: Murein Recycling